Organism: Mus musculus
Source: Rat Genome Database disease ontology annotations
Evidence codes: ISO sequence orthology

Genes annotated directly (3):
- Bub1b (BUB1B, mitotic checkpoint serine/threonine kinase): ISO from CTD PMID:15475955; ISO from ClinVar PMID:17576681
- Cep57 (centrosomal protein 57): ISO from ClinVar; ISO from CTD PMID:21552266
- Trip13 (thyroid hormone receptor interactor 13): ISO from CTD PMID:28553959

Further genes annotated to more specific terms (4):
- Cenatac (centrosomal AT-AC splicing factor)
- Mad1l1 (MAD1 mitotic arrest deficient 1-like 1)
- Slf2 (SMC5-SMC6 complex localization factor 2)
- Smc5 (structural maintenance of chromosomes 5)

Disease: mosaic variegated aneuploidy syndrome
A syndrome that is characterized by cell mosaicism where at least one-quarter of cells have an abnormal number of chromosomes.
Identifier: DOID:0080688
Synonyms: mosaic variegated aneuplody microcephaly syndrome; mosaic variegated aneuploidy syndromes; Warburton-Anyane-Yeboa Syndrome
Parent terms: is a chromosomal disease; is a intellectual disability; is a microcephaly; is a syndrome
Child terms with annotated genes: mosaic variegated aneuploidy syndrome 4 (1); mosaic variegated aneuploidy syndrome 7 with inflammation and tumor predisposition (1); mosaic variegated aneuploidy syndrome 1 (2); mosaic variegated aneuploidy syndrome 2 (1); mosaic variegated aneuploidy syndrome 3 (1); Atelis syndrome 2 (1); Atelis syndrome 1 (1)
